Coenzyme metabolism > tetrapyrrol biosynthesis > protoporphyrin IX formation > coproporphyrinogen III oxidase activities > oxygen-independent coproporphyrinogen III oxidase (HemN)
Aquilegia oxysepala, MapMan bin assignment (PLAZA 5.0)

Identifier: 7.12.4.2.2
Parent bin: Coenzyme metabolism > tetrapyrrol biosynthesis > protoporphyrin IX formation > coproporphyrinogen III oxidase activities

Genes assigned to this bin (1):
- Aqoxy5G03584
